# Lipid metabolism > fatty acid biosynthesis > acetyl-CoA generation > plastidial pyruvate dehydrogenase complex > E1 pyruvate dehydrogenase subcomplex

Organism: Allium sativum
Source: MapMan bin assignment (PLAZA 5.0)

Lipid metabolism > fatty acid biosynthesis > acetyl-CoA generation > plastidial pyruvate dehydrogenase complex > E1 pyruvate dehydrogenase subcomplex > subunit alpha (1):
Asa2G06802

Lipid metabolism > fatty acid biosynthesis > acetyl-CoA generation > plastidial pyruvate dehydrogenase complex > E1 pyruvate dehydrogenase subcomplex > subunit beta (4):
- Asa0G00202
- Asa0G03746
- Asa1G02883
- Asa5G02321

Identifier: 5.1.2.2.1
Parent bin: Lipid metabolism > fatty acid biosynthesis > acetyl-CoA generation > plastidial pyruvate dehydrogenase complex
Child terms with annotated genes: Lipid metabolism > fatty acid biosynthesis > acetyl-CoA generation > plastidial pyruvate dehydrogenase complex > E1 pyruvate dehydrogenase subcomplex > subunit alpha (1); Lipid metabolism > fatty acid biosynthesis > acetyl-CoA generation > plastidial pyruvate dehydrogenase complex > E1 pyruvate dehydrogenase subcomplex > subunit beta (4)
